One subsystem of AGORA2 Citrobacter freundii FDAARGOS 73, a genome-scale metabolic model of Citrobacter freundii FDAARGOS 73, version 2.01: 6 reactions and 4 genes.

reaction | equation | compartment | EC | gene rule | PMID
L-ascorbate 6-phosphate lactonase | L-ascorbate-6-phosphate + H2O => 3-keto-L-gulonate-6-phosphate + H+ | cytosol | 3.1.1.- | Citrobacter_freundii_FDAARGOS_73__.RAST.CDS.4780 | -
galactarate dehydratase | D-Galactarate => 5-Dehydro-4-deoxy-D-glucarate + H2O | cytosol | 4.2.1.42 | Citrobacter_freundii_FDAARGOS_73__.RAST.CDS.3744 | -
5-dehydro-4-deoxyglucarate aldolase | 5-Dehydro-4-deoxy-D-glucarate => 2-Hydroxy-3-oxopropanoate + Pyruvate | cytosol | 4.1.2.20 | Citrobacter_freundii_FDAARGOS_73__.RAST.CDS.3741 | -
2-dehydro-3-deoxyglucarate aldolase (EC 4.1.2.20) | 2-Hydroxy-3-oxopropanoate + Pyruvate <=> 2-Dehydro-3-deoxy-D-glucarate | cytosol | 4.1.2.20 | Citrobacter_freundii_FDAARGOS_73__.RAST.CDS.3741 | -
glucarate dehydratase | D-glucarate(2-) => 5-Dehydro-4-deoxy-D-glucarate + H2O | cytosol | 4.2.1.40 | Citrobacter_freundii_FDAARGOS_73__.RAST.CDS.3151 | -
D-glucarate hydro-lyase | D-glucarate(2-) => 2-Dehydro-3-deoxy-D-glucarate + H2O | cytosol | 4.2.1.40 | Citrobacter_freundii_FDAARGOS_73__.RAST.CDS.3151 | -

Subsystem: Ascorbate and aldarate metabolism